Organism: Vigna angularis
Source: PlantRegMap
Method: promoter motif matches that lie in conserved elements or pass the FunTFBS conservation filter

Targets with a functional binding site (FunTFBS) (11):
Vang0057ss00050, Vang0291s00130, Vang03g00580, Vang03g02860, Vang0408s00040, Vang04g07660, Vang06g03020, Vang06g03710, Vang06g13730, Vang06g22920, Vang11g04980

Targets with a motif in a conserved element (60):
Vang0005s01340, Vang0005s01950, Vang0010ss00880, Vang0017s00840, Vang0017s01170, Vang0032ss00710, Vang0032ss02130, Vang0045ss01740, Vang0058ss00020, Vang0069ss00950, Vang0071ss00360, Vang0082s00160, Vang0149s00250, Vang0173s00270, Vang01g02760, Vang01g03550, Vang01g11810, Vang01g14090, Vang01g17230, Vang0229s00380, Vang0272s00150, Vang02g00060, Vang02g02690, Vang02g10730, Vang02g11920,
Vang0376s00010, Vang0376s00090, Vang03g02250, Vang03g04710, Vang03g04870, Vang03g10870, Vang0452s00010, Vang0490s00040, Vang04g01090, Vang04g02470, Vang04g08050, Vang04g15920, Vang04g16350, Vang04g16940, Vang05g00200, Vang05g00980, Vang05g05430, Vang05g06660, Vang05g07130, Vang05g09370, Vang05g09490, Vang06g03280, Vang06g09150, Vang06g10640, Vang06g11190,
Vang06g15510, Vang06g22220, Vang0868s00050, Vang0924s00020, Vang09g03010, Vang10g01990, Vang11g02920, Vang11g04740, Vang11g06140, Vang11g06380

Regulon: Vang01g12050 targets
